Other glycan degradation - Stomatobaculum sp. F0698
KEGG pathway stom00511
Organism: Stomatobaculum sp. F0698 (Prokaryotes > Bacteria > Clostridia > Stomatobaculum)
Projected from a reference pathway through KEGG orthologs, so not all of it need apply to this organism.
Class: Metabolism > Glycan biosynthesis and metabolism

Genes
- QU660_07615: glycoside hydrolase family 2 TIM barrel-domain containing protein [K01190; EC 3.2.1.23]
